Protein modification > glycosylation > N-linked glycosylation > dolichol-phosphate-linked oligosaccharide precursor assembly > UDP-N-acetylglucosamine-phosphate transferase (ALG7)
Triticum dicoccoides, MapMan bin assignment (PLAZA 5.0)

Identifier: 18.1.1.4.1
Parent bin: Protein modification > glycosylation > N-linked glycosylation > dolichol-phosphate-linked oligosaccharide precursor assembly

Genes assigned to this bin (2):
- TRIDC2BG018850
- TRIDC2AG015660
